One subsystem of AGORA2 Klebsiella oxytoca ERR2221287, a genome-scale metabolic model of Klebsiella oxytoca ERR2221287, version 2.01: 411 reactions (part 2 of 2).
Reactions are grouped by the subsystem they have in other AGORA2 strains.

- Glycyl-L-methionine [extracellular] ⇌ Glycyl-L-methionine [periplasm]. Glycyl-L-methionine diffusion extracellular to periplasm, no gene assigned.
- ATP [cytoplasm] + Glycyl-L-methionine [periplasm] + H2O [cytoplasm] → ADP [cytoplasm] + Glycyl-L-methionine [cytoplasm] + H+ [cytoplasm] + phosphate [cytoplasm]. Glycyl-L-methionine transport via ABC system, periplasmatic, no gene assigned.
- Glycylphenylalanine [extracellular] ⇌ Glycylphenylalanine [periplasm]. Glycylphenylalanine diffusion extracellular to periplasm, no gene assigned.
- ATP [cytoplasm] + Glycylphenylalanine [periplasm] + H2O [cytoplasm] → ADP [cytoplasm] + Glycylphenylalanine [cytoplasm] + H+ [cytoplasm] + phosphate [cytoplasm]. Glycyl-L-phenylalanine transport via ABC system, periplasmatic, no gene assigned.
- Glycylproline [extracellular] ⇌ Glycylproline [periplasm]. Glycylproline diffusion extracellular to periplasm, no gene assigned.
- ATP [cytoplasm] + Glycylproline [periplasm] + H2O [cytoplasm] → ADP [cytoplasm] + Glycylproline [cytoplasm] + H+ [cytoplasm] + phosphate [cytoplasm]. Glycyl-L-proline transport via ABC system, periplasmatic, no gene assigned.
- Glycyl-L-tyrosine [extracellular] ⇌ Glycyl-L-tyrosine [periplasm]. Glycyl-L-tyrosine diffusion extracellular to periplasm, no gene assigned.
- ATP [cytoplasm] + Glycyl-L-tyrosine [periplasm] + H2O [cytoplasm] → ADP [cytoplasm] + Glycyl-L-tyrosine [cytoplasm] + H+ [cytoplasm] + phosphate [cytoplasm]. Glycyl-L-tyrosine transport via ABC system, periplasmatic, no gene assigned.
- Glycine [extracellular] ⇌ Glycine [periplasm]. Glycine diffusion extracellular to periplasm, no gene assigned.
- Glycine [periplasm] + H+ [periplasm] ⇌ Glycine [cytoplasm] + H+ [cytoplasm]. Glycine Reversible Transport via Proton Symport, periplasmatic, no gene assigned.
- Guanosine [extracellular] ⇌ Guanosine [periplasm]. Guanosine diffusion extracellular to periplasm, no gene assigned.
- Guanosine [periplasm] + H+ [periplasm] ⇌ Guanosine [cytoplasm] + H+ [cytoplasm]. Guanosine Transport in via Proton Symport Reversible, periplasmatic, no gene assigned.
- H2O [extracellular] ⇌ H2O [periplasm]. Water diffusion extracellular to periplasm, no gene assigned.
- H2O [periplasm] ⇌ H2O [cytoplasm]. H2O Transport via Diffusion, periplasmatic, no gene assigned.
- Hydrogen [cytoplasm] ⇌ Hydrogen [periplasm]. hydrogen transport, periplasmatic, no gene assigned.
- Hydrogen [extracellular] ⇌ Hydrogen [periplasm]. Hydrogen diffusion extracellular to periplasm, no gene assigned.
- Hexadecanoate (n-C16:0) [extracellular] ⇌ Hexadecanoate (n-C16:0) [periplasm]. Hexadecanoate (n-C16:0) diffusion extracellular to periplasm, no gene assigned.
- H+ [periplasm] + Hexadecanoate (n-C16:0) [periplasm] → H+ [cytoplasm] + Hexadecanoate (n-C16:0) [cytoplasm]. Hexadecanoate transport via proton symport, periplasmatic, no gene assigned.
- hexanesulfonate [extracellular] ⇌ hexanesulfonate [periplasm]. hexanesulfonate diffusion extracellular to periplasm, no gene assigned.
- ATP [cytoplasm] + H2O [cytoplasm] + hexanesulfonate [periplasm] → ADP [cytoplasm] + H+ [cytoplasm] + hexanesulfonate [cytoplasm] + phosphate [cytoplasm]. hexanesulfonate transport via ABC system, periplasmatic, no gene assigned.
- ATP [cytoplasm] + H2O [cytoplasm] + Hg2+ [cytoplasm] → ADP [cytoplasm] + H+ [cytoplasm] + Hg2+ [periplasm] + phosphate [cytoplasm]. Mercury (Hg+2) ABC transporter, periplasmatic, no gene assigned.
- Hg2+ [extracellular] ⇌ Hg2+ [periplasm]. Hg2+ diffusion extracellular to periplasm, no gene assigned.
- L-histidine [extracellular] ⇌ L-histidine [periplasm]. L-histidine diffusion extracellular to periplasm, no gene assigned.
- ATP [cytoplasm] + H2O [cytoplasm] + L-histidine [periplasm] → ADP [cytoplasm] + H+ [cytoplasm] + L-histidine [cytoplasm] + phosphate [cytoplasm]. L-histidine transport via ABC system, periplasmatic (EC 3.6.3.21), no gene assigned.
- Hypoxanthine [extracellular] ⇌ Hypoxanthine [periplasm]. Hypoxanthine diffusion extracellular to periplasm, no gene assigned.
- Hypoxanthine [periplasm] → Hypoxanthine [cytoplasm]. Hypoxanthine transport irreversible, periplasmatic, no gene assigned.
- H+ [extracellular] ⇌ H+ [periplasm]. proton diffusion extracellular to periplasm, no gene assigned.
- L-isoleucine [extracellular] ⇌ L-isoleucine [periplasm]. L-isoleucine diffusion extracellular to periplasm, no gene assigned.
- ATP [cytoplasm] + H2O [cytoplasm] + L-isoleucine [periplasm] → ADP [cytoplasm] + H+ [cytoplasm] + L-isoleucine [cytoplasm] + phosphate [cytoplasm]. L-isoleucine transport via ABC system, periplasmatic, no gene assigned.
- H+ [periplasm] + L-isoleucine [periplasm] ⇌ H+ [cytoplasm] + L-isoleucine [cytoplasm]. L-isoleucine reversible transport via proton symport, periplasmatic, no gene assigned.
- Indole [extracellular] ⇌ Indole [periplasm]. Indole diffusion extracellular to periplasm, no gene assigned.
- H+ [periplasm] + Indole [periplasm] ⇌ H+ [cytoplasm] + Indole [cytoplasm]. Indole transport via proton symport, reversible, periplasmatic, no gene assigned.
- myo-inositol [extracellular] ⇌ myo-inositol [periplasm]. myo-inositol diffusion extracellular to periplasm, no gene assigned.
- H+ [periplasm] + myo-inositol [periplasm] ⇌ H+ [cytoplasm] + myo-inositol [cytoplasm]. Transport of Inositol via Proton Symport, periplasmatic, no gene assigned.
- Inosine [extracellular] ⇌ Inosine [periplasm]. Inosine diffusion extracellular to periplasm, no gene assigned.
- H+ [periplasm] + Inosine [periplasm] ⇌ H+ [cytoplasm] + Inosine [cytoplasm]. Inosine Transport in via Proton Symport, Reversible, periplasmatic, no gene assigned.
- Isethionic acid [extracellular] ⇌ Isethionic acid [periplasm]. Isethionic acid diffusion extracellular to periplasm, no gene assigned.
- ATP [cytoplasm] + H2O [cytoplasm] + Isethionic acid [periplasm] → ADP [cytoplasm] + H+ [cytoplasm] + Isethionic acid [cytoplasm] + phosphate [cytoplasm]. isethionate transport via ABC system, periplasmatic, no gene assigned.
- potassium [extracellular] ⇌ potassium [periplasm]. potassium diffusion extracellular to periplasm, no gene assigned.
- potassium [periplasm] ⇌ potassium [cytoplasm]. potassium transport via uniport reversible (facilitated diffusion), periplasmatic, no gene assigned.
- H+ [periplasm] + potassium [cytoplasm] → H+ [cytoplasm] + potassium [periplasm]. potassium proton antiporter irreversible, periplasmatic, no gene assigned.
- D-lactate [extracellular] ⇌ D-lactate [periplasm]. D-lactate diffusion extracellular to periplasm, no gene assigned.
- H+ [periplasm] + D-lactate [periplasm] ⇌ H+ [cytoplasm] + D-lactate [cytoplasm]. D-Lactate Transport via Proton Symport, periplasmatic, no gene assigned.
- L-lactate [extracellular] ⇌ L-lactate [periplasm]. L-lactate diffusion extracellular to periplasm, no gene assigned.
- H+ [periplasm] + L-lactate [periplasm] ⇌ H+ [cytoplasm] + L-lactate [cytoplasm]. L-Lactate Reversible Transport via Proton Symport, periplasmatic, no gene assigned.
- Lactose [extracellular] ⇌ Lactose [periplasm]. Lactose diffusion extracellular to periplasm, no gene assigned.
- ATP [cytoplasm] + H2O [cytoplasm] + Lactose [periplasm] → ADP [cytoplasm] + H+ [cytoplasm] + Lactose [cytoplasm] + phosphate [cytoplasm]. lactose transport via ABC system (import), periplasmatic, no gene assigned.
- H+ [periplasm] + Lactose [periplasm] ⇌ H+ [cytoplasm] + Lactose [cytoplasm]. Lactose transport via proton symport, periplasmatic, no gene assigned.
- L-cysteate(1-) [extracellular] ⇌ L-cysteate(1-) [periplasm]. L-cysteate(1-) diffusion extracellular to periplasm, no gene assigned.
- L-cysteate(1-) [periplasm] + ATP [cytoplasm] + H2O [cytoplasm] → L-cysteate(1-) [cytoplasm] + ADP [cytoplasm] + H+ [cytoplasm] + phosphate [cytoplasm]. L-cysteate transport via ABC system, periplasmatic, no gene assigned.
- L-leucine [extracellular] ⇌ L-leucine [periplasm]. L-leucine diffusion extracellular to periplasm, no gene assigned.
- ATP [cytoplasm] + H2O [cytoplasm] + L-leucine [periplasm] → ADP [cytoplasm] + H+ [cytoplasm] + L-leucine [cytoplasm] + phosphate [cytoplasm]. L-leucine transport via ABC system, periplasmatic, no gene assigned.
- H+ [periplasm] + L-leucine [periplasm] ⇌ H+ [cytoplasm] + L-leucine [cytoplasm]. L-leucine reversible transport via proton symport, periplasmatic, no gene assigned.
- Maltohexaose [extracellular] ⇌ Maltohexaose [periplasm]. Maltohexaose diffusion extracellular to periplasm, no gene assigned.
- ATP [cytoplasm] + H2O [cytoplasm] + Maltohexaose [periplasm] → ADP [cytoplasm] + H+ [cytoplasm] + Maltohexaose [cytoplasm] + phosphate [cytoplasm]. maltohexaose transport via ABC system, periplasmatic, no gene assigned.
- maltotriose [extracellular] ⇌ maltotriose [periplasm]. maltotriose diffusion extracellular to periplasm, no gene assigned.
- ATP [cytoplasm] + H2O [cytoplasm] + maltotriose [periplasm] → ADP [cytoplasm] + H+ [cytoplasm] + maltotriose [cytoplasm] + phosphate [cytoplasm]. Maltotriose transport via ABC system, periplasmatic (EC 3.6.3), no gene assigned.
- Maltose [extracellular] ⇌ Maltose [periplasm]. Maltose diffusion extracellular to periplasm, no gene assigned.
- ATP [cytoplasm] + H2O [cytoplasm] + Maltose [periplasm] → ADP [cytoplasm] + H+ [cytoplasm] + Maltose [cytoplasm] + phosphate [cytoplasm]. maltose transport via ABC system, periplasmatic (EC 3.6.3.19), no gene assigned.
- Maltose [periplasm] + Phosphoenolpyruvate [cytoplasm] → Maltose 6-phosphate [cytoplasm] + Pyruvate [cytoplasm]. maltose transport via PEP:Pyr PTS, periplasmatic, no gene assigned.
- L-malate [extracellular] ⇌ L-malate [periplasm]. (S)-malate(2-) diffusion extracellular to periplasm, no gene assigned.
- L-malate [periplasm] + Sodium [periplasm] ⇌ L-malate [cytoplasm] + Sodium [cytoplasm]. na1[c]/malate symporter, periplasmatic, no gene assigned.
- H+ [periplasm] + L-malate [periplasm] ⇌ H+ [cytoplasm] + L-malate [cytoplasm]. L-malate reversible transport via proton symport, periplasmatic, no gene assigned.
- 2 H+ [periplasm] + L-malate [periplasm] → 2 H+ [cytoplasm] + L-malate [cytoplasm]. Malate transport via proton symport (2 H), periplasmatic, no gene assigned.
- D-Mannose 6-phosphate [extracellular] ⇌ D-Mannose 6-phosphate [periplasm]. D-Mannose 6-phosphate diffusion extracellular to periplasm, no gene assigned.
- D-Mannose 6-phosphate [periplasm] + 2 phosphate [cytoplasm] → D-Mannose 6-phosphate [cytoplasm] + 2 phosphate [periplasm]. Mannose-6-phosphate transport via phosphate antiport, periplasmatic, no gene assigned.
- mannotriose (beta-1,4) [extracellular] ⇌ mannotriose (beta-1,4) [periplasm]. mannotriose (beta-1,4) diffusion extracellular to periplasm, no gene assigned.
- ATP [cytoplasm] + H2O [cytoplasm] + mannotriose (beta-1,4) [periplasm] → ADP [cytoplasm] + H+ [cytoplasm] + mannotriose (beta-1,4) [cytoplasm] + phosphate [cytoplasm]. mannotriose transport via ABC transporter, periplasmatic, no gene assigned.
- D-Mannose [extracellular] ⇌ D-Mannose [periplasm]. D-Mannose diffusion extracellular to periplasm, no gene assigned.
- ATP [cytoplasm] + H2O [cytoplasm] + D-Mannose [periplasm] → ADP [cytoplasm] + H+ [cytoplasm] + D-Mannose [cytoplasm] + phosphate [cytoplasm]. mannose transport via ABC transporter, periplasmatic, no gene assigned.
- D-Mannose [periplasm] + Phosphoenolpyruvate [cytoplasm] → D-Mannose 6-phosphate [cytoplasm] + Pyruvate [cytoplasm]. D-mannose transport via PEP:Pyr PTS, periplasmatic, no gene assigned.
- Melibiose [extracellular] ⇌ Melibiose [periplasm]. Melibiose diffusion extracellular to periplasm, no gene assigned.
- ATP [cytoplasm] + H2O [cytoplasm] + Melibiose [periplasm] → ADP [cytoplasm] + H+ [cytoplasm] + Melibiose [cytoplasm] + phosphate [cytoplasm]. melibiose transport via ABC system (import), periplasmatic, no gene assigned.
- L-methionyl-L-alanine [extracellular] ⇌ L-methionyl-L-alanine [periplasm]. L-methionyl-L-alanine diffusion extracellular to periplasm, no gene assigned.
- ATP [cytoplasm] + H2O [cytoplasm] + L-methionyl-L-alanine [periplasm] → ADP [cytoplasm] + H+ [cytoplasm] + L-methionyl-L-alanine [cytoplasm] + phosphate [cytoplasm]. L-methionyl-L-alanine transport via ABC system, periplasmatic, no gene assigned.
- L-methionine-R-sulfoxide [extracellular] ⇌ L-methionine-R-sulfoxide [periplasm]. L-methionine-R-sulfoxide diffusion extracellular to periplasm, no gene assigned.
- ATP [cytoplasm] + H2O [cytoplasm] + L-methionine-R-sulfoxide [periplasm] → ADP [cytoplasm] + H+ [cytoplasm] + L-methionine-R-sulfoxide [cytoplasm] + phosphate [cytoplasm]. L-methionine R-oxide transport via ABC system, periplasmatic, no gene assigned.
- L-Methionine Sulfoxide [extracellular] ⇌ L-Methionine Sulfoxide [periplasm]. L-Methionine Sulfoxide diffusion extracellular to periplasm, no gene assigned.
- ATP [cytoplasm] + H2O [cytoplasm] + L-Methionine Sulfoxide [periplasm] → ADP [cytoplasm] + H+ [cytoplasm] + L-Methionine Sulfoxide [cytoplasm] + phosphate [cytoplasm]. L-methionine S-oxide transport via ABC system, periplasmatic, no gene assigned.
- D-Methionine [extracellular] ⇌ D-Methionine [periplasm]. D-Methionine diffusion extracellular to periplasm, no gene assigned.
- ATP [cytoplasm] + H2O [cytoplasm] + D-Methionine [periplasm] → ADP [cytoplasm] + H+ [cytoplasm] + D-Methionine [cytoplasm] + phosphate [cytoplasm]. D-methionine transport via ABC system, periplasmatic, no gene assigned.
- L-methionine [extracellular] ⇌ L-methionine [periplasm]. L-methionine diffusion extracellular to periplasm, no gene assigned.
- ATP [cytoplasm] + H2O [cytoplasm] + L-methionine [periplasm] → ADP [cytoplasm] + H+ [cytoplasm] + L-methionine [cytoplasm] + phosphate [cytoplasm]. L-methionine transport via ABC system, periplasmatic, no gene assigned.
- magnesium [extracellular] ⇌ magnesium [periplasm]. magnesium diffusion extracellular to periplasm, no gene assigned.
- ATP [cytoplasm] + H2O [cytoplasm] + magnesium [periplasm] → ADP [cytoplasm] + H+ [cytoplasm] + magnesium [cytoplasm] + phosphate [cytoplasm]. magnesium transport via ABC system, periplasmatic, no gene assigned.
- magnesium [cytoplasm] ⇌ magnesium [periplasm]. magnesium transport in/out via permease (no H+), periplasmatic, no gene assigned.
- Mn2+ [extracellular] ⇌ Mn2+ [periplasm]. Mn2+ diffusion extracellular to periplasm, no gene assigned.
- ATP [cytoplasm] + H2O [cytoplasm] + Mn2+ [periplasm] → ADP [cytoplasm] + H+ [cytoplasm] + Mn2+ [cytoplasm] + phosphate [cytoplasm]. manganese transport via ABC system, periplasmatic, no gene assigned.
- H+ [periplasm] + Mn2+ [periplasm] → H+ [cytoplasm] + Mn2+ [cytoplasm]. manganese transport in via proton symport, periplasmatic, no gene assigned.
- D-Mannitol [extracellular] ⇌ D-Mannitol [periplasm]. D-Mannitol diffusion extracellular to periplasm, no gene assigned.
- D-Mannitol [periplasm] + Phosphoenolpyruvate [cytoplasm] → D-Mannitol 1-phosphate [cytoplasm] + Pyruvate [cytoplasm]. mannitol transport via PEP:Pyr PTS, periplasmatic, no gene assigned.
- 3-(n-Morpholino)Propanesulfonic Acid [extracellular] ⇌ 3-(n-Morpholino)Propanesulfonic Acid [periplasm]. 3-(n-Morpholino)Propanesulfonic Acid diffusion extracellular to periplasm, no gene assigned.
- ATP [cytoplasm] + H2O [cytoplasm] + 3-(n-Morpholino)Propanesulfonic Acid [periplasm] → ADP [cytoplasm] + H+ [cytoplasm] + 3-(n-Morpholino)Propanesulfonic Acid [cytoplasm] + phosphate [cytoplasm]. MOPS transport via ABC system, periplasmatic, no gene assigned.
- methanesulfonate [extracellular] ⇌ methanesulfonate [periplasm]. methanesulfonate diffusion extracellular to periplasm, no gene assigned.
- ATP [cytoplasm] + H2O [cytoplasm] + methanesulfonate [periplasm] → ADP [cytoplasm] + H+ [cytoplasm] + methanesulfonate [cytoplasm] + phosphate [cytoplasm]. methanesulfonate transport via ABC system (periplasm), periplasmatic, no gene assigned.
- Sodium [extracellular] ⇌ Sodium [periplasm]. Sodium diffusion extracellular to periplasm, no gene assigned.
- H+ [periplasm] + Sodium [cytoplasm] → H+ [cytoplasm] + Sodium [periplasm]. sodium transport out via proton antiport, periplasmatic, no gene assigned.
- Ammonium [periplasm] ⇌ Ammonium [cytoplasm]. Transport of Ammonium ion, periplasmatic, no gene assigned.
- Ammonium [extracellular] ⇌ Ammonium [periplasm]. Ammonium diffusion extracellular to periplasm, no gene assigned.
- nickel [extracellular] ⇌ nickel [periplasm]. nickel diffusion extracellular to periplasm, no gene assigned.
- ATP [cytoplasm] + H2O [cytoplasm] + nickel [periplasm] → ADP [cytoplasm] + H+ [cytoplasm] + nickel [cytoplasm] + phosphate [cytoplasm]. nickel transport via ABC system, periplasmatic, no gene assigned.
- NMN [extracellular] ⇌ NMN [periplasm]. NMN diffusion extracellular to periplasm, no gene assigned.
- NMN [periplasm] → NMN [cytoplasm]. NMN permease, periplasmatic, no gene assigned.
- Nitrite [extracellular] ⇌ Nitrite [periplasm]. Nitrite diffusion extracellular to periplasm, no gene assigned.
- H+ [periplasm] + Nitrite [periplasm] ⇌ H+ [cytoplasm] + Nitrite [cytoplasm]. nitrite transport in via proton symport, reversible, periplasmatic, no gene assigned.
- Nitrate [extracellular] ⇌ Nitrate [periplasm]. Nitrate diffusion extracellular to periplasm, no gene assigned.
- ATP [cytoplasm] + H2O [cytoplasm] + Nitrate [periplasm] → ADP [cytoplasm] + H+ [cytoplasm] + Nitrate [cytoplasm] + phosphate [cytoplasm]. nitrate transport via ABC system, periplasmatic (EC 3.6.3.26), no gene assigned.
- H+ [periplasm] + Nitrate [periplasm] → H+ [cytoplasm] + Nitrate [cytoplasm]. nitrate transport in via proton symport, periplasmatic, no gene assigned.
- O2 [periplasm] → O2 [cytoplasm]. O2 transport in via diffusion, periplasmatic, no gene assigned.
- O2 [extracellular] ⇌ O2 [periplasm]. O2 diffusion extracellular to periplasm, no gene assigned.
- octadecanoate (n-C18:0) [extracellular] ⇌ octadecanoate (n-C18:0) [periplasm]. octadecanoate (n-C18:0) diffusion extracellular to periplasm, no gene assigned.
- H+ [periplasm] + octadecanoate (n-C18:0) [periplasm] → H+ [cytoplasm] + octadecanoate (n-C18:0) [cytoplasm]. Octadecanoate transport via proton symport, periplasmatic, no gene assigned.
- oxalate(2-) [cytoplasm] → oxalate(2-) [periplasm]. Oxalate secretion by diffusion, periplasmatic, no gene assigned.
- oxalate(2-) [extracellular] ⇌ oxalate(2-) [periplasm]. oxalate(2-) diffusion extracellular to periplasm, no gene assigned.
- phenylacetate [extracellular] ⇌ phenylacetate [periplasm]. phenylacetate diffusion extracellular to periplasm, no gene assigned.
- H+ [periplasm] + phenylacetate [periplasm] ⇌ H+ [cytoplasm] + phenylacetate [cytoplasm]. phenylacetate transport in via proton symporter, periplasmatic, no gene assigned.
- Lead [extracellular] ⇌ Lead [periplasm]. Lead diffusion extracellular to periplasm, no gene assigned.
- ATP [cytoplasm] + H2O [cytoplasm] + Lead [cytoplasm] → ADP [cytoplasm] + H+ [cytoplasm] + Lead [periplasm] + phosphate [cytoplasm]. Lead (Pb+2) ABC transporter, periplasmatic, no gene assigned.
- Protoheme [extracellular] ⇌ Protoheme [periplasm]. Protoheme diffusion extracellular to periplasm, no gene assigned.
- ATP [cytoplasm] + H2O [cytoplasm] + Protoheme [periplasm] → ADP [cytoplasm] + H+ [cytoplasm] + Protoheme [cytoplasm] + phosphate [cytoplasm]. Heme transport via ABC system, periplasmatic, no gene assigned.
- L-phenylalanine [extracellular] ⇌ L-phenylalanine [periplasm]. L-phenylalanine diffusion extracellular to periplasm, no gene assigned.
- H+ [periplasm] + L-phenylalanine [periplasm] ⇌ H+ [cytoplasm] + L-phenylalanine [cytoplasm]. L-phenylalanine reversible transport via proton symport, periplasmatic, no gene assigned.
- ATP [cytoplasm] + H2O [cytoplasm] + phosphate [periplasm] → ADP [cytoplasm] + H+ [cytoplasm] + 2 phosphate [cytoplasm]. phosphate transport via ABC system, periplasmatic, no gene assigned.
- H+ [periplasm] + phosphate [periplasm] → H+ [cytoplasm] + phosphate [cytoplasm]. PIt6b irreversible, periplasmatic, no gene assigned.
- 3 Sodium [periplasm] + phosphate [periplasm] → 3 Sodium [cytoplasm] + phosphate [cytoplasm]. PIt7ir, periplasmatic, no gene assigned.
- phosphate [extracellular] ⇌ phosphate [periplasm]. hydrogenphosphate diffusion extracellular to periplasm, no gene assigned.
- (R)-Pantothenate [extracellular] ⇌ (R)-Pantothenate [periplasm]. (R)-Pantothenate diffusion extracellular to periplasm, no gene assigned.
- Sodium [periplasm] + (R)-Pantothenate [periplasm] → Sodium [cytoplasm] + (R)-Pantothenate [cytoplasm]. Pantothenate sodium symporter, periplasmatic, no gene assigned.
- H+ [cytoplasm] + Diphosphate [cytoplasm] → H+ [periplasm] + Diphosphate [periplasm]. Diphosphate export via proton symport, periplasmatic, no gene assigned.
- Diphosphate [extracellular] ⇌ Diphosphate [periplasm]. Diphosphate diffusion extracellular to periplasm, no gene assigned.
- Phenylpropanoate [extracellular] ⇌ Phenylpropanoate [periplasm]. Phenylpropanoate diffusion extracellular to periplasm, no gene assigned.
- H+ [periplasm] + Phenylpropanoate [periplasm] ⇌ H+ [cytoplasm] + Phenylpropanoate [cytoplasm]. 3-phenylpropionate transport via proton symport, reversible, periplasmatic, no gene assigned.
- L-proline [extracellular] ⇌ L-proline [periplasm]. L-proline diffusion extracellular to periplasm, no gene assigned.
- L-proline [periplasm] ⇌ L-proline [cytoplasm]. Transport of Proline via Pat4, periplasmatic, no gene assigned.
- ATP [cytoplasm] + H2O [cytoplasm] + L-proline [periplasm] → ADP [cytoplasm] + H+ [cytoplasm] + phosphate [cytoplasm] + L-proline [cytoplasm]. L-proline transport via ABC system, periplasmatic, no gene assigned.
- H+ [periplasm] + L-proline [periplasm] → H+ [cytoplasm] + L-proline [cytoplasm]. L proline transport in via proton symport, periplasmatic, no gene assigned.
- Sodium [periplasm] + L-proline [periplasm] → Sodium [cytoplasm] + L-proline [cytoplasm]. Na+/Proline-L Symporter, periplasmatic, no gene assigned.
- Putrescine [extracellular] ⇌ Putrescine [periplasm]. Putrescine diffusion extracellular to periplasm, no gene assigned.
- ATP [cytoplasm] + H2O [cytoplasm] + Putrescine [periplasm] → ADP [cytoplasm] + H+ [cytoplasm] + phosphate [cytoplasm] + Putrescine [cytoplasm]. Putrescine-ABC transport, periplasmatic (EC 3.6.3.31), no gene assigned.
- Raffinose [extracellular] ⇌ Raffinose [periplasm]. Raffinose diffusion extracellular to periplasm, no gene assigned.
- ATP [cytoplasm] + H2O [cytoplasm] + Raffinose [periplasm] → ADP [cytoplasm] + H+ [cytoplasm] + phosphate [cytoplasm] + Raffinose [cytoplasm]. raffinose transport via ABC system (import), periplasmatic, no gene assigned.
- D-ribose [extracellular] ⇌ D-ribose [periplasm]. D-ribose diffusion extracellular to periplasm, no gene assigned.
- ATP [cytoplasm] + H2O [cytoplasm] + D-ribose [periplasm] → ADP [cytoplasm] + H+ [cytoplasm] + phosphate [cytoplasm] + D-ribose [cytoplasm]. D-ribose transport via ABC system, periplasmatic (EC 3.6.3.17), no gene assigned.
- ATP [cytoplasm] + H2O [cytoplasm] + D-ribose [cytoplasm] → ADP [cytoplasm] + H+ [cytoplasm] + phosphate [cytoplasm] + D-ribose [periplasm]. D-ribose transport out via ABC system, periplasmatic, no gene assigned.
- L-Rhamnose [extracellular] ⇌ L-Rhamnose [periplasm]. L-Rhamnose diffusion extracellular to periplasm, no gene assigned.
- H+ [periplasm] + L-Rhamnose [periplasm] ⇌ H+ [cytoplasm] + L-Rhamnose [cytoplasm]. L-rhamnose transport via proton symport, periplasmatic, no gene assigned.
- Salicin [extracellular] ⇌ Salicin [periplasm]. Salicin diffusion extracellular to periplasm, no gene assigned.
- Phosphoenolpyruvate [cytoplasm] + Salicin [periplasm] → Pyruvate [cytoplasm] + Salicin 6-phosphate [cytoplasm]. salicin transport via PEP:Pyr PTS, periplasmatic, no gene assigned.
- D-glucitol [extracellular] ⇌ D-glucitol [periplasm]. D-glucitol diffusion extracellular to periplasm, no gene assigned.
- Phosphoenolpyruvate [cytoplasm] + D-glucitol [periplasm] → Pyruvate [cytoplasm] + D-Sorbitol 6-phosphate [cytoplasm]. D sorbitol transport via PEPPyr PTS, periplasmatic, no gene assigned.
- D-serine [extracellular] ⇌ D-serine [periplasm]. D-serine diffusion extracellular to periplasm, no gene assigned.
- H+ [periplasm] + D-serine [periplasm] ⇌ H+ [cytoplasm] + D-serine [cytoplasm]. d_Serine transport via proton symport, periplasmatic, no gene assigned.
- L-serine [extracellular] ⇌ L-serine [periplasm]. L-serine diffusion extracellular to periplasm, no gene assigned.
- H+ [periplasm] + L-serine [periplasm] ⇌ H+ [cytoplasm] + L-serine [cytoplasm]. L-serine reversible transport via proton symport, periplasmatic, no gene assigned.
- Siroheme [extracellular] ⇌ Siroheme [periplasm]. Siroheme diffusion extracellular to periplasm, no gene assigned.
- ATP [cytoplasm] + H2O [cytoplasm] + Siroheme [periplasm] → ADP [cytoplasm] + H+ [cytoplasm] + phosphate [cytoplasm] + Siroheme [cytoplasm]. Siroheme transport via ABC system, periplasmatic, no gene assigned.
- sulfate [extracellular] ⇌ sulfate [periplasm]. sulfate diffusion extracellular to periplasm, no gene assigned.
- H+ [periplasm] + sulfate [periplasm] ⇌ H+ [cytoplasm] + sulfate [cytoplasm]. sulfate transport in via proton symport, periplasmatic, no gene assigned.
- ATP [cytoplasm] + H2O [cytoplasm] + sulfate [periplasm] → ADP [cytoplasm] + H+ [cytoplasm] + phosphate [cytoplasm] + sulfate [cytoplasm]. sulfate transport via ABC system, periplasmatic (EC 3.6.3.25), no gene assigned.
- Spermidine [extracellular] ⇌ Spermidine [periplasm]. Spermidine diffusion extracellular to periplasm, no gene assigned.
- ATP [cytoplasm] + H2O [cytoplasm] + Spermidine [periplasm] → ADP [cytoplasm] + H+ [cytoplasm] + phosphate [cytoplasm] + Spermidine [cytoplasm]. spermidine transport via ABC system, periplasmatic (EC 3.6.3.31), no gene assigned.
- Stachyose [extracellular] ⇌ Stachyose [periplasm]. Stachyose diffusion extracellular to periplasm, no gene assigned.
- ATP [cytoplasm] + H2O [cytoplasm] + Stachyose [periplasm] → ADP [cytoplasm] + H+ [cytoplasm] + phosphate [cytoplasm] + Stachyose [cytoplasm]. stachyose transport via ABC system (import), periplasmatic, no gene assigned.
- Succinate [extracellular] ⇌ Succinate [periplasm]. Succinate diffusion extracellular to periplasm, no gene assigned.
- 2 H+ [periplasm] + Succinate [periplasm] → 2 H+ [cytoplasm] + Succinate [cytoplasm]. succinate transport via proton symport (2 H), periplasmatic, no gene assigned.
- Succinate [cytoplasm] ⇌ Succinate [periplasm]. Succinate transport via diffusion, periplasmatic, no gene assigned.
- 3 H+ [periplasm] + Succinate [periplasm] → 3 H+ [cytoplasm] + Succinate [cytoplasm]. Succintate transport via proton symport (3 H), periplasmatic, no gene assigned.
- Sucrose [extracellular] ⇌ Sucrose [periplasm]. Sucrose diffusion extracellular to periplasm, no gene assigned.
- Phosphoenolpyruvate [cytoplasm] + Sucrose [periplasm] → Pyruvate [cytoplasm] + Sucrose 6-phosphate [cytoplasm]. sucrose transport via PEP:Pyr PTS, periplasmatic, no gene assigned.
- sulfoacetate [extracellular] ⇌ sulfoacetate [periplasm]. sulfoacetate diffusion extracellular to periplasm, no gene assigned.
- ATP [cytoplasm] + H2O [cytoplasm] + sulfoacetate [periplasm] → ADP [cytoplasm] + H+ [cytoplasm] + phosphate [cytoplasm] + sulfoacetate [cytoplasm]. sulfoacetate transport via ABC system, periplasmatic, no gene assigned.
- Taurine [extracellular] ⇌ Taurine [periplasm]. Taurine diffusion extracellular to periplasm, no gene assigned.
- ATP [cytoplasm] + H2O [cytoplasm] + Taurine [periplasm] → ADP [cytoplasm] + H+ [cytoplasm] + phosphate [cytoplasm] + Taurine [cytoplasm]. taurine transport via ABC system, periplasmatic (EC 3.6.3.36), no gene assigned.
- Thiamin [extracellular] ⇌ Thiamin [periplasm]. Thiamin diffusion extracellular to periplasm, no gene assigned.
- ATP [cytoplasm] + H2O [cytoplasm] + Thiamin [periplasm] → ADP [cytoplasm] + H+ [cytoplasm] + phosphate [cytoplasm] + Thiamin [cytoplasm]. thiamine transport via ABC system, periplasmatic, no gene assigned.
- H+ [cytoplasm] + Thiamin [periplasm] ⇌ H+ [periplasm] + Thiamin [cytoplasm]. Thiamine Transport in via Proton Antiport, periplasmatic, no gene assigned.
- Thymidine [extracellular] ⇌ Thymidine [periplasm]. Thymidine diffusion extracellular to periplasm, no gene assigned.
- H+ [periplasm] + Thymidine [periplasm] ⇌ H+ [cytoplasm] + Thymidine [cytoplasm]. Thymidine Transport in via Proton Symport Reversible, periplasmatic, no gene assigned.
- trimethylamine [extracellular] ⇌ trimethylamine [periplasm]. trimethylamine diffusion extracellular to periplasm, no gene assigned.
- H+ [periplasm] + trimethylamine [periplasm] ⇌ H+ [cytoplasm] + trimethylamine [cytoplasm]. Trimethylamine transport via proton symport, reversible, periplasmatic, no gene assigned.
- Trehalose [extracellular] ⇌ Trehalose [periplasm]. Trehalose diffusion extracellular to periplasm, no gene assigned.
- Phosphoenolpyruvate [cytoplasm] + Trehalose [periplasm] → Pyruvate [cytoplasm] + alpha,alpha-Trehalose 6-phosphate [cytoplasm]. trehalose transport via PEP:Pyr PTS, periplasmatic (EC 2.7.1.69), no gene assigned.
- L-tryptophan [extracellular] ⇌ L-tryptophan [periplasm]. L-tryptophan diffusion extracellular to periplasm, no gene assigned.
- H+ [periplasm] + L-tryptophan [periplasm] ⇌ H+ [cytoplasm] + L-tryptophan [cytoplasm]. L-tryptophan reversible transport via proton symport, periplasmatic, no gene assigned.
- thiosulfate(2-) [extracellular] ⇌ thiosulfate(2-) [periplasm]. thiosulfate(2-) diffusion extracellular to periplasm, no gene assigned.
- ATP [cytoplasm] + H2O [cytoplasm] + thiosulfate(2-) [periplasm] → ADP [cytoplasm] + H+ [cytoplasm] + phosphate [cytoplasm] + thiosulfate(2-) [cytoplasm]. thiosulfate transport via ABC system, periplasmatic (EC 3.6.3.25), no gene assigned.
- tetradecanoate (n-C14:0) [extracellular] ⇌ tetradecanoate (n-C14:0) [periplasm]. tetradecanoate (n-C14:0) diffusion extracellular to periplasm, no gene assigned.
- H+ [periplasm] + tetradecanoate (n-C14:0) [periplasm] → H+ [cytoplasm] + tetradecanoate (n-C14:0) [cytoplasm]. Tetradecanoate transport via proton symport, periplasmatic, no gene assigned.
- L-tyrosine [extracellular] ⇌ L-tyrosine [periplasm]. L-tyrosine diffusion extracellular to periplasm, no gene assigned.
- H+ [periplasm] + L-tyrosine [periplasm] ⇌ H+ [cytoplasm] + L-tyrosine [cytoplasm]. L-tyrosine reversible transport via proton symport, periplasmatic, no gene assigned.
- uracil [extracellular] ⇌ uracil [periplasm]. uracil diffusion extracellular to periplasm, no gene assigned.
- H+ [periplasm] + uracil [periplasm] → H+ [cytoplasm] + uracil [cytoplasm]. uracil transport in via proton symport, periplasmatic, no gene assigned.
- Urea [extracellular] ⇌ Urea [periplasm]. Urea diffusion extracellular to periplasm, no gene assigned.
- Urea [periplasm] ⇌ Urea [cytoplasm]. Urea Transport via Facilitate Diffusion, periplasmatic, no gene assigned.
- Uridine [extracellular] ⇌ Uridine [periplasm]. Uridine diffusion extracellular to periplasm, no gene assigned.
- H+ [periplasm] + Uridine [periplasm] ⇌ H+ [cytoplasm] + Uridine [cytoplasm]. Uridine Transport in via Proton Symport Reversible, periplasmatic, no gene assigned.
- L-valine [extracellular] ⇌ L-valine [periplasm]. L-valine diffusion extracellular to periplasm, no gene assigned.
- ATP [cytoplasm] + H2O [cytoplasm] + L-valine [periplasm] → ADP [cytoplasm] + H+ [cytoplasm] + phosphate [cytoplasm] + L-valine [cytoplasm]. L-valine transport via ABC system, periplasmatic, no gene assigned.
- H+ [periplasm] + L-valine [periplasm] ⇌ H+ [cytoplasm] + L-valine [cytoplasm]. L-valine reversible transport via proton symport, periplasmatic, no gene assigned.
- Xanthine [extracellular] ⇌ Xanthine [periplasm]. Xanthine diffusion extracellular to periplasm, no gene assigned.
- H+ [periplasm] + Xanthine [periplasm] → H+ [cytoplasm] + Xanthine [cytoplasm]. xanthine transport in via proton symport, periplasmatic, no gene assigned.
- xanthosine [extracellular] ⇌ xanthosine [periplasm]. xanthosine diffusion extracellular to periplasm, no gene assigned.
- H+ [periplasm] + xanthosine [periplasm] ⇌ H+ [cytoplasm] + xanthosine [cytoplasm]. Xanthosine transport via proton symport (periplasm), periplasmatic, no gene assigned.
- aldehydo-D-xylose [extracellular] ⇌ aldehydo-D-xylose [periplasm]. aldehydo-D-xylose diffusion extracellular to periplasm, no gene assigned.
- ATP [cytoplasm] + H2O [cytoplasm] + aldehydo-D-xylose [periplasm] → ADP [cytoplasm] + H+ [cytoplasm] + phosphate [cytoplasm] + aldehydo-D-xylose [cytoplasm]. D-xylose transport via ABC system, periplasmatic, no gene assigned.
- aldehydo-D-xylose [periplasm] ⇌ aldehydo-D-xylose [cytoplasm]. D-Xylose Reversible Transport, periplasmatic, no gene assigned.
- Zinc [extracellular] ⇌ Zinc [periplasm]. Zinc diffusion extracellular to periplasm, no gene assigned.
- ATP [cytoplasm] + H2O [cytoplasm] + Zinc [periplasm] → ADP [cytoplasm] + H+ [cytoplasm] + phosphate [cytoplasm] + Zinc [cytoplasm]. zinc transport via ABC system, periplasmatic (EC 3.6.3.5), no gene assigned.

Subsystem: Transport, periplasmatic